Pyruvate fermentation to lactate in Durio zibethinus

Class: Fermentation. Proteins placed by automatic annotation (unreviewed entries).

Sub-pathway: (S)-lactate from pyruvate
Step 1 of 1: L-lactate dehydrogenase (EC 1.1.1.27). Genes: LOC111290053 (A0A6P5Y9W0), LOC111315299 (A0A6P6B638)
  (S)-lactate + NAD(+) = pyruvate + NADH + H(+) [RHEA:23444]
